Proteasome - Ylistrum balloti (Ballot's saucer scallop)
KEGG pathway yba03050
Organism: Ylistrum balloti (Ballot's saucer scallop) (Eukaryotes > Animals > other Protostomes > Mollusks)
Genes are placed on KEGG's reference pathway by orthology. The organism may not use every step.
Only part of this genome's gene assignments is listed here.
Class: Genetic Information Processing > Folding, sorting and degradation

Genes
* 132559076: 20S proteasome subunit alpha 6 [K02725; EC 3.4.25.1]
* 132556806: 20S proteasome subunit alpha 2 [K02726; EC 3.4.25.1]
* 132549103: 20S proteasome subunit alpha 7 [K02727; EC 3.4.25.1]
* 132546830: 20S proteasome subunit alpha 3 [K02728; EC 3.4.25.1]
* 132557964: 20S proteasome subunit alpha 5 [K02729; EC 3.4.25.1]
* 132550513: 20S proteasome subunit alpha 1 [K02730; EC 3.4.25.1]
* 132543618: 20S proteasome subunit alpha 4 [K02731; EC 3.4.25.1]
* 132549868: 20S proteasome subunit beta 6 [K02732; EC 3.4.25.1]
* 132550966: 20S proteasome subunit beta 4 [K02734; EC 3.4.25.1]
* 132565469: 20S proteasome subunit beta 3 [K02735; EC 3.4.25.1]
* 132557781: 20S proteasome subunit beta 7 [K02736; EC 3.4.25.1]
* 132560012: 20S proteasome subunit beta 5 [K02737; EC 3.4.25.1]
* 132549404: 20S proteasome subunit beta 1 [K02738; EC 3.4.25.1]
* 132554786: 20S proteasome subunit beta 2 [K02739; EC 3.4.25.1]
* 132565643: 26S proteasome regulatory subunit N1 [K03028]
* 132544355: 26S proteasome regulatory subunit N10 [K03029]
* 132553610: 26S proteasome regulatory subunit N11 [K03030]
* 132551890: 26S proteasome regulatory subunit N12 [K03031]
* 132558135: 26S proteasome regulatory subunit N2 [K03032]
* 132557346: 26S proteasome regulatory subunit N3 [K03033]
* 132559508: 26S proteasome regulatory subunit N5 [K03035]
* 132565448: 26S proteasome regulatory subunit N6 [K03036]
* 132558606: 26S proteasome regulatory subunit N7 [K03037]
* 132546712: 26S proteasome regulatory subunit N8 [K03038]
* 132549561: 26S proteasome regulatory subunit N9 [K03039]
* 132557809: 26S proteasome regulatory subunit T1 [K03061]
* 132548550: 26S proteasome regulatory subunit T2 [K03062]
* 132546356: 26S proteasome regulatory subunit T3 [K03063]
* 132549970: 26S proteasome regulatory subunit T4 [K03064]
* 132545988: 26S proteasome regulatory subunit T5 [K03065]
* 132562284: 26S proteasome regulatory subunit N13 [K06691]
* 132545434: proteasome activator subunit 3 (PA28 gamma) [K06698]
* 132543510: proteasome activator subunit 4 [K06699]
* 132549227: proteasome inhibitor subunit 1 (PI31) [K06700]
* 132562215: proteasome maturation protein [K11599]
